# Base excision repair - Paenibacillus tundrae
KEGG pathway ptun03410
Organism: Paenibacillus tundrae (Prokaryotes > Bacteria > Bacilli > Paenibacillus)
Projected from a reference pathway through KEGG orthologs, so not all of it need apply to this organism.
Only part of this genome's gene assignments is listed here.
Class: Genetic Information Processing > Replication and repair

Base excision repair (BER) is the predominant DNA damage repair pathway for the processing of small base lesions, derived from oxidation and alkylation damages. BER is normally defined as DNA repair initiated by lesion-specific DNA glycosylases and completed by either of the two sub-pathways: short-patch BER where only one nucleotide is replaced and long-patch BER where 2-13 nucleotides are replaced. Each sub-pathway of BER relies on the formation of protein complexes that assemble at the site of the DNA lesion and facilitate repair in a coordinated fashion. This process of complex formation appears to provide an increase in specificity and efficiency to the BER pathway, thereby facilitating the maintenance of genome integrity by preventing the accumulation of highly toxic repair intermediates.

## Genes
- ligA (V6W81_25845): DNA ligase (NAD+) [K01972; EC 6.5.1.2]
- polA (V6W81_09680): DNA polymerase I [K02335; EC 2.7.7.7]
- mutY (V6W81_03240): A/G-specific adenine glycosylase [K03575; EC 3.2.2.31]
- recJ (V6W81_22605): single-stranded-DNA-specific exonuclease [K07462; EC 3.1.-.-]
- nth (V6W81_18190): endonuclease III [K10773; EC 3.2.2.-, 4.2.99.18]
